LPS lipid A biosynthesis in Streptomyces griseoloalbus

Class: Bacterial outer membrane biogenesis. Proteins placed by automatic annotation (unreviewed entries).

Member: glucosamine-1-phosphate N-acetyltransferase (EC 2.3.1.157); UDP-N-acetylglucosamine diphosphorylase (EC 2.7.7.23). Genes: glmU (FHS32_006303, A0A7W8BTV3)
  alpha-D-glucosamine 1-phosphate + acetyl-CoA = N-acetyl-alpha-D-glucosamine 1-phosphate + CoA + H(+) [RHEA:13725]
  N-acetyl-alpha-D-glucosamine 1-phosphate + UTP + H(+) = UDP-N-acetyl-alpha-D-glucosamine + diphosphate [RHEA:13509]
